Organism: Photorhabdus cinerea. Proteins placed by automatic annotation (unreviewed entries).

Member: 6-carboxytetrahydropterin synthase (EC 4.1.2.50). Genes: queD (C5469_13460, A0A7X5QEW3)
  7,8-dihydroneopterin 3'-triphosphate + H2O = 6-carboxy-5,6,7,8-tetrahydropterin + triphosphate + acetaldehyde + 2 H(+) [RHEA:27966]
Member: 7-carboxy-7-deazaguanine synthase (EC 4.3.99.3). Genes: queE (C5469_13465, A0A7X5QF94)
  6-carboxy-5,6,7,8-tetrahydropterin + H(+) = 7-carboxy-7-carbaguanine + NH4(+) [RHEA:27974]
Member: 7-cyano-7-deazaguanine synthase (EC 6.3.4.20). Genes: queC (C5469_10730, A0A7X5TGB9)
  7-carboxy-7-carbaguanine + NH4(+) + 2 ATP = 7-cyano-7-carbaguanine + 2 AMP + 2 diphosphate + 2 H(+) [RHEA:27982]

Pathway: 7-cyano-7-deazaguanine biosynthesis (purine metabolism) in Photorhabdus cinerea.
